One subsystem of EMBL GEMs Arsenicibacter rosenii SM 1, a genome-scale metabolic model of Arsenicibacter rosenii SM 1: 6 reactions and 6 genes.
The model file names no subsystems; reactions are grouped by the subsystem or pathway that their identifiers have in BiGG, VMH, KEGG or MetaCyc, so a group may be only a fragment of its pathway.

1. Acetyl-CoA synthetase, EC 6.2.1.1
   Acetate + ATP + CoA => Acetyl-CoA + AMP + Diphosphate  (cytosol)
   Genes: WP_071502291.1 or WP_071505579.1

2. Aldose reductase (acetol)
   Acetol + H+ + NADPH => (S)-Propane-1,2-diol + NADP+  (cytosol)

3. (S)-Malate:(acceptor) oxidoreductase, EC 1.1.5.4
   FAD + L-Malate => FADH2 + Oxaloacetate  (cytosol)
   Genes: WP_071501439.1

4. D-lactate dehydrogenase, EC 1.1.1.28
   D-Lactate + NAD+ <=> H+ + NADH + Pyruvate  (cytosol)
   Genes: WP_071502843.1

5. Alcohol dehydrogenase  reverse rxn  acetaldehyde   ethanol, EC 1.1.1.71
   Acetaldehyde + H+ + NADH => Ethanol + NAD+  (cytosol)
   Genes: WP_071501964.1

6. Alcohol dehydrogenase (ethanol), EC 1.1.1.71
   Ethanol + NAD+ <=> Acetaldehyde + H+ + NADH  (cytosol)
   Genes: WP_071501964.1 or WP_071503794.1

Genes: WP_071502291.1, WP_071505579.1, WP_071501964.1, WP_071503794.1, WP_071501439.1, WP_071502843.1

Subsystem: Pyruvate metabolism